Peptidoglycan biosynthesis in unclassified Oscillospiraceae (metagenomic species pangenome msp_0615)
Subsystem of Gut microbiome atlas model msp_0615, a genome-scale metabolic model of unclassified Oscillospiraceae (metagenomic species pangenome msp_0615). It holds 12 reactions.
The model file names no subsystems; reactions are grouped by the subsystem or pathway that their identifiers have in BiGG, VMH, KEGG or MetaCyc, so a group may be only a fragment of its pathway.

reaction | equation | compartment | EC | gene rule | PMID
UDP-N-acetylmuramoyl-L-alanyl-D-glutamate:L-lysine ligase | ATP + L-Lysine + UDP-N-acetylmuramoyl-L-alanyl-D-glutamate → ADP + Phosphate + H+ + UDP-N-acetylmuramoyl-L-alanyl-D-glutamyl-L-lysine | cytosol | 6.3.2.7 | - | -
UDP-N-acetylmuramoyl-L-alanyl-D-glutamyl-L-lysine:alanyl-D-alanine | ATP + Ala-Ala + UDP-N-acetylmuramoyl-L-alanyl-D-glutamyl-L-lysine → ADP + Phosphate + H+ + UDP-N-acetylmuramoyl-L-alanyl-D-glutamyl-L-lysyl-D-alanyl-D-alanine | cytosol | 6.3.2.10 | - | -
UDP-N-acetylmuramoyl-L-alanyl-D-glutamate:L-lysine ligase | ATP + L-Lysine + UDP-N-acetylmuramoyl-L-alanyl-D-glutamate → ADP + Phosphate + H+ + UDP-N-acetylmuramoyl-L-alanyl-gamma-D-glutamyl-L-lysine | cytosol | 6.3.2.7 | - | -
UDP-N-acetylmuramoyl-L-alanyl-D-glutamyl-L-lysine:alanyl-D-alanine | ATP + Ala-Ala + UDP-N-acetylmuramoyl-L-alanyl-gamma-D-glutamyl-L-lysine → ADP + Phosphate + H+ + UDPMurAc(oyl-L-Ala-D-gamma-Glu-L-Lys-D-Ala-D-Ala) | cytosol | 6.3.2.10 | - | -
UDPMurAc(oyl-L-Ala-D-gamma-Glu-L-Lys-D-Ala-D-Ala):undecaprenyl- | Undecaprenylphosphate + UDPMurAc(oyl-L-Ala-D-gamma-Glu-L-Lys-D-Ala-D-Ala) ⇌ UMP + MurAc(oyl-L-Ala-D-gamma-Glu-L-Lys-D-Ala-D-Ala)-diphospho- undecaprenol | cytosol | 2.7.8.13 | - | -
UDPMurAc(oyl-L-Ala-D-gamma-Glu-L-Lys-D-Ala-D-Ala):undecaprenyl- | Undecaprenylphosphate + UDP-N-acetylmuramoyl-L-alanyl-D-glutamyl-6-carboxy-L-lysyl-D-alanyl- D-alanine ⇌ UMP + Undecaprenyl-diphospho-N-acetylmuramoyl-L-alanyl-D-glutamyl-meso-2-6-diaminopimeloyl-D-alanyl-D-alanine | cytosol | 2.7.8.13 | - | -
UDP-N-acetylglucosamine-N-acetylmuramyl-(pentapeptide)pyrophosphoryl-undecaprenol N-acetylglucosamine transferase | UDP-N-acetylglucosamine + Undecaprenyl-diphospho-N-acetylmuramoyl-L-alanyl-D-glutamyl-meso-2-6-diaminopimeloyl-D-alanyl-D-alanine ⇌ UDP + Undecaprenyl-diphospho-N-acetylmuramoyl--N-acetylglucosamine-L-ala-D-glu-meso-2-6-diaminopimeloyl-D-ala-D-ala | cytosol | 2.4.1.227 | - | -
UDP-N-acetylglucosamine-N-acetylmuramyl-(pentapeptide)pyrophosphoryl-undecaprenol N-acetylglucosamine transferase | UDP-N-acetylglucosamine + MurAc(oyl-L-Ala-D-gamma-Glu-L-Lys-D-Ala-D-Ala)-diphospho- undecaprenol ⇌ UDP + Undecaprenyl-diphospho-N-acetylmuramoyl-(N-acetylglucosamine)-L-alanyl-gamma-D-glutamyl-L-lysyl-D-alanyl-D-alanine | cytosol | 2.4.1.227 | - | -
Undecaprenyl-diphospho-N-acetylmuramoyl-(N-acetylglucosamine)- | ATP + NH3 + Undecaprenyl-diphospho-N-acetylmuramoyl-(N-acetylglucosamine)-L-alanyl-gamma-D-glutamyl-L-lysyl-D-alanyl-D-alanine → ADP + Phosphate + H+ + Undecaprenyl-diphospho-N-acetylmuramoyl-(N-acetylglucosamine)-L-alanyl-D-isoglutaminyl-L-lysyl-D-alanyl-D-alanine | cytosol | 6.3.1.2 | - | -
L-alanyl-tRNA:undecaprenyl-diphospho-N-acetylmuramoyl-(N-acetylglucosamine)-L-alanyl-gamma-D-glutamyl-L-lysyl-D-alanyl-D-alanine N6-alanyltransferase | Undecaprenyl-diphospho-N-acetylmuramoyl-(N-acetylglucosamine)-L-alanyl-gamma-D-glutamyl-L-lysyl-D-alanyl-D-alanine + L-Alanyl-tRNA ⇌ tRNA(Ala) + Undecaprenyl-diphospho-N-acetylmuramoyl-(N-acetylglucosamine)-L-alanyl-gamma-D-glutamyl-L-lysyl-(L-alanyl)-D-alanyl-D-alanine | cytosol | 2.3.2.10 | - | -
ATP:undecaprenol phosphotransferase | ATP + Undecaprenol → ADP + Undecaprenylphosphate | cytosol | 2.7.1.66 | - | -
Undecaprenyl-diphosphate phosphohydrolase | H2O + Bactoprenyl diphosphate → Phosphate + H+ + Undecaprenylphosphate | cytosol | 3.6.1.27 | - | -